S-adenosyl-L-methionine biosynthesis in Heterobasidion irregulare TC 32-1

Class: Amino-acid biosynthesis. Proteins placed by automatic annotation (unreviewed entries).

Sub-pathway: S-adenosyl-L-methionine from L-methionine
Step 1 of 1: methionine adenosyltransferase (EC 2.5.1.6). Genes: HETIRDRAFT_60007 (W4KKE5)
  L-methionine + ATP + H2O = S-adenosyl-L-methionine + phosphate + diphosphate [RHEA:21080]

Not placed at a step:
Other members. Genes: HETIRDRAFT_445859 (W4K008)
